Drought escape (DE) via ABA-independent pathway

Organism: Citrullus lanatus
Source: Plant Reactome R-CLA-9928946

Inferred computationally, by protein orthology, from the curated rice pathway; names of forms and residue numbers follow that pathway's proteins.

Part of: Mild drought

Steps (the source gives no order; links and order are inferred where one step's product is used by another):

Step 1: Expression of ELF3 (ABA-independent)
Outputs: Homologues of ELF3
Compartment: nucleoplasm
Where:
  Homologues of ELF3 = any of Cla022663, Cla015606
Leads to: step 2

Step 2: Expression of PRR37 (ABA-independent)
Outputs: Cla018261
Compartment: nucleoplasm
Inhibitors (-): Mild drought [cytosol] | Homologues of ELF3
Leads to: step 4, step 5

Step 3: Expression of OsGI (ABA-independent)
Outputs: Homologues of OsGI
Compartment: nucleoplasm
Positive regulators: Mild drought [cytosol]
Where:
  Homologues of OsGI = any of Cla013783, Cla016392
Leads to: step 4, step 5

Step 4: Expression of Ehd1 (ABA-independent)
Outputs: Homologues of Ehd1
Compartment: nucleoplasm
Positive regulators: Homologues of OsGI
Inhibitors (-): Cla018261
Where:
  Homologues of Ehd1 = any of Cla018821, Cla018819, Cla006991, Cla016148
Leads to: step 6

Step 5: Expression of Hd1 (ABA-independent)
Outputs: Homologues of Hd1
Compartment: nucleoplasm
Positive regulators: Cla018261
Inhibitors (-): Homologues of OsGI
Where:
  Homologues of Hd1 = any of Cla022831, Cla022378, Cla010793, Cla018797
Leads to: step 6

Step 6: Expression of florigens (ABA-independent)
Outputs: Cla009504
Compartment: nucleoplasm
Positive regulators: Homologues of Ehd1
Inhibitors (-): Homologues of Hd1

Genes (14): Cla006991, Cla009504, Cla010793, Cla013783, Cla015606, Cla016148, Cla016392, Cla018261, Cla018797, Cla018819, Cla018821, Cla022378, Cla022663, Cla022831